AGORA2 Tatumella ptyseos ATCC 33301: Nucleotide interconversion
Organism: Tatumella ptyseos ATCC 33301
64 reactions and 40 genes.

- ATP + Deoxycytidine <=> ADP + dCMP + H+ in the cytosol. deoxycytidine kinase (EC 2.7.1.74), no gene assigned.
- ATP + dCMP <=> ADP + dCDP in the cytosol. Cytidylate Kinase (dCMP) (EC 2.7.4.13, 2.7.4.14, 2.7.4.25), encoded by g.206562.CDS.2103. Rhea 25097; KEGG R01665; MetaNetX MNXR97053.
- ATP + dCDP <=> ADP + dCTP in the cytosol. Nucleoside-Diphosphate Kinase (ATP:dCDP) (EC 2.7.4.6), encoded by g.206562.CDS.2110. Rhea 27681; KEGG R02326; MetaNetX MNXR101939.
- dCTP + H2O + H+ => dUTP + Ammonium in the cytosol. dCTP deaminase (EC 3.5.4.13), encoded by g.206562.CDS.1094. Rhea 22683; KEGG R02325; MetaNetX MNXR97201.
- ATP + dUDP <=> ADP + dUTP in the cytosol. Nucleoside-Diphosphate Kinase (ATP:dUDP) (EC 2.7.4.6), encoded by g.206562.CDS.2110. Rhea 28585; KEGG R02331; MetaNetX MNXR101938.
- AMP + ATP <=> 2 ADP in the cytosol. Adenylate Kinase (EC 2.7.4.3), encoded by g.206562.CDS.1990 or g.206562.CDS.1477. Rhea 12976; KEGG R00127; MetaNetX MNXR95450.
- ATP => 3,5-cyclic AMP(1-) + Diphosphate in the cytosol. Adenylate Cyclase (EC 4.6.1.1), encoded by (g.206562.CDS.2985 or g.206562.CDS.1007) or (g.206562.CDS.2985 or g.206562.CDS.1007). Rhea 15392; KEGG R00089; MetaNetX MNXR95444.
- 3,5-cyclic AMP(1-) + H2O => AMP + H+ in the cytosol. 3, 5-Cyclic-Nucleotide Phosphodiesterase (EC 3.1.4.17, 3.1.4.53), encoded by g.206562.CDS.1236. Rhea 25280; KEGG R00191; MetaNetX MNXR95886.
- Adenosine + ATP => ADP + AMP + H+ in the cytosol. Adenosine Kinase (EC 2.7.1.20, 2.7.1.74), encoded by g.206562.CDS.1184. Rhea 20827; KEGG R00185; MetaNetX MNXR95456.
- ADPribose + H2O => AMP + 2 H+ + alpha-D-Ribose 5-phosphate in the cytosol. ADPribose Diphosphatase (EC 3.6.1.13), encoded by g.206562.CDS.1661. MetaNetX MNXR95480.
- L-aspartate + GTP + IMP => N6-(1,2-Dicarboxyethyl)-AMP + GDP + 2 H+ + phosphate in the cytosol. Adenylosuccinate Synthase (EC 6.3.4.4), encoded by g.206562.CDS.2409. Rhea 15756; KEGG R01135; MetaNetX MNXR95495.
- P(1),P(4)-bis(5-adenosyl) tetraphosphate(4-) + H2O => 2 ADP + 2 H+ in the cytosol. Ap4A hydrolase (EC 3.6.1.41), encoded by g.206562.CDS.991. MetaNetX MNXR734.
- H2O + adenosine 3,5-bismonophosphate(4-) => AMP + phosphate in the cytosol. 3, 5-Bisphosphate Nucleotidase (EC 3.1.3.7, 3.1.3.97), encoded by g.206562.CDS.2370. Rhea 10043; KEGG R00188; MetaNetX MNXR96321.
- ATP + Cytidine => ADP + CMP + H+ in the cytosol. ATPcytidine 5-Phosphotransferase (EC 2.7.1.213, 2.7.1.48), encoded by g.206562.CDS.1158. Rhea 24677; KEGG R00513; MetaNetX MNXR97041.
- Cytidine + GTP => CMP + GDP + H+ in the cytosol. cytidine kinase (GTP) (EC 2.7.1.213, 2.7.1.48), encoded by g.206562.CDS.1158. Rhea 28165; KEGG R00517; MetaNetX MNXR97042.
- ATP + CMP <=> ADP + CDP in the cytosol. Cytidylate Kinase (CMP) (EC 2.7.4.14, 2.7.4.25), encoded by g.206562.CDS.2103. Rhea 11603; KEGG R00512; MetaNetX MNXR97047.
- ATP + CDP <=> ADP + CTP in the cytosol. Nucleoside-Diphosphate Kinase (ATP:CDP) (EC 2.7.4.6), encoded by g.206562.CDS.2110. Rhea 25240; KEGG R00570; MetaNetX MNXR101936.
- CTP + H2O + H+ => Ammonium + UTP in the cytosol. dCTP deaminase (EC 3.5.4.13), encoded by g.206562.CDS.1094. MetaNetX MNXR82167.
- ATP + Ammonium + UTP => ADP + CTP + 2 H+ + phosphate in the cytosol. CTP Synthase (NH3) (EC 6.3.4.2), encoded by g.206562.CDS.361 or g.206562.CDS.3478. Rhea 16600; KEGG R00571; MetaNetX MNXR96944.
- CTP + Reduced thioredoxin => dCTP + H2O + Oxidized thioredoxin in the cytosol. ribonucleoside-triphosphate reductase (CTP) (EC 1.17.4.2), encoded by g.206562.CDS.551. KEGG R02022; MetaNetX MNXR104076.
- Cytidine + UTP => CMP + H+ + UDP in the cytosol. UTPcytidine 5-phosphotransferase (EC 2.7.1.48), encoded by g.206562.CDS.1158. MetaNetX MNXR73672.
- ATP + UDP <=> ADP + UTP in the cytosol. Nucleoside-Diphosphate Kinase (ATP:UDP) (EC 2.7.4.6), encoded by g.206562.CDS.2110. Rhea 25101; KEGG R00156; MetaNetX MNXR101935.
- Reduced thioredoxin + UTP => dUTP + H2O + Oxidized thioredoxin in the cytosol. ribonucleoside-triphosphate reductase (UTP) (EC 1.17.4.2), encoded by g.206562.CDS.551. KEGG R02023; MetaNetX MNXR104079.
- CDP + Reduced thioredoxin => dCDP + H2O + Oxidized thioredoxin in the cytosol. Ribonucleoside-Diphosphate Reductase (CDP) (EC 1.17.4.1), encoded by g.206562.CDS.764 or g.206562.CDS.459. KEGG R02024; MetaNetX MNXR104064.
- 2-deoxyadenosine + H2O + H+ => Deoxyinosine + Ammonium in the cytosol. Deoxyadenosine Deaminase (EC 3.5.4.4), encoded by g.206562.CDS.542. Rhea 28193; KEGG R02556; MetaNetX MNXR97076.
- ATP + dGMP <=> ADP + dGDP in the cytosol. Deoxyguanylate Kinase (dGMP:ATP) (EC 2.7.4.12, 2.7.4.13, 2.7.4.8), encoded by (g.206562.CDS.2490 or g.206562.CDS.3287) or (g.206562.CDS.2490 or g.206562.CDS.3287). Rhea 12700; KEGG R02090; MetaNetX MNXR97320.
- ATP + dGDP <=> ADP + dGTP in the cytosol. Nucleoside-Diphosphate Kinase (ATP:dGDP) (EC 2.7.4.6), encoded by g.206562.CDS.2110. Rhea 27693; KEGG R01857; MetaNetX MNXR96118.
- dGTP + H2O => Deoxyguanosine + triphosphate(5-) in the cytosol. Nucleoside triphosphate tripolyhydrolase (EC 3.1.5.1), encoded by g.206562.CDS.1249. MetaNetX MNXR69563.
- AMP + triphosphate(5-) <=> ADP + Diphosphate in the cytosol. adenylate kinase (Inorganic triphosphate) (EC 2.7.4.3), encoded by g.206562.CDS.1990. MetaNetX MNXR480.
- ATP + Deoxyuridine => ADP + dUMP + H+ in the cytosol. Deoxyuridine Kinase (ATP:Deoxyuridine) (EC 2.7.1.145, 2.7.1.21), encoded by g.206562.CDS.966. Rhea 28209; KEGG R02099; MetaNetX MNXR97817.
- dUMP + 5,10-Methylenetetrahydrofolate => 7,8-Dihydrofolate + dTMP in the cytosol. Thymidylate Synthase (EC 2.1.1.45), encoded by g.206562.CDS.416. KEGG R02101; MetaNetX MNXR104889.
- ATP + dTMP => ADP + dTDP in the cytosol. DTMP Kinase (EC 2.7.4.12, 2.7.4.13, 2.7.4.9), encoded by g.206562.CDS.376. Rhea 13520; KEGG R02094; MetaNetX MNXR97804.
- ATP + dTDP <=> ADP + dTTP in the cytosol. Nucleoside-Diphosphate Kinase (ATP:dTDP) (EC 2.7.4.6), encoded by g.206562.CDS.2110. Rhea 27685; KEGG R02093; MetaNetX MNXR101937.
- ATP + dUMP <=> ADP + dUDP in the cytosol. ATP:dUMP Phosphotransferase (EC 3.2.1.18), encoded by g.206562.CDS.1224 or (g.206562.CDS.2490 or g.206562.CDS.3287). MetaNetX MNXR70065.
- Deoxyuridine + phosphate <=> 2-Deoxy-D-ribose 1-phosphate + uracil in the cytosol. Deoxyuridine Phosphorylase (EC 2.4.2.1, 2.4.2.2, 2.4.2.3, 2.4.2.4), encoded by g.206562.CDS.1609. Rhea 22827; KEGG R02484; MetaNetX MNXR97818.
- Guanosine + H2O => Guanine + D-ribose in the cytosol. Guanosine ribohydrolase (EC 3.2.2.1), encoded by g.206562.CDS.569. MetaNetX MNXR69180.
- ATP + Guanosine => ADP + GMP + H+ in the cytosol. guanosine kinase (EC 2.7.1.73), encoded by g.206562.CDS.1985. MetaNetX MNXR2817.
- ATP + GMP <=> ADP + GDP in the cytosol. Guanylate Kinase (GMP:ATP) (EC 2.7.4.8), encoded by (g.206562.CDS.3287 or g.206562.CDS.2490) or (g.206562.CDS.2490 or g.206562.CDS.3287). Rhea 20783; KEGG R00332; MetaNetX MNXR100144.
- dATP + GMP <=> dADP + GDP in the cytosol. guanylate kinase (GMPdATP) (EC 2.7.4.8), encoded by g.206562.CDS.3287 or g.206562.CDS.2490. MetaNetX MNXR69139.
- ATP + dADP <=> ADP + dATP in the cytosol. Nucleoside-Diphosphate Kinase (ATP:dADP) (EC 2.7.4.6), encoded by g.206562.CDS.2110. Rhea 27677; KEGG R01137; MetaNetX MNXR101940.
- ATP + dAMP(2-) <=> ADP + dADP in the cytosol. ATP:AMP Phosphotransferase Ec:2.7.4.11, encoded by g.206562.CDS.1990 or g.206562.CDS.1477. MetaNetX MNXR68634.
- Guanosine 3-diphosphate 5-triphosphate + H2O => H+ + phosphate + Guanosine 3,5-bis(diphosphate) in the cytosol. guanosine-5-triphosphate,3-diphosphate diphosphatase (EC 3.6.1.40), encoded by g.206562.CDS.3245. MetaNetX MNXR69191.
- H2O + Guanosine 3,5-bis(diphosphate) => GDP + Diphosphate in the cytosol. guanosine-3,5-bis(diphosphate) 3-diphosphatase (EC 3.1.7.2), encoded by g.206562.CDS.2101. MetaNetX MNXR69771.
- H2O + IMP + NAD+ => H+ + NADH + Xanthosine 5-phosphate in the cytosol. IMP Dehydrogenase (EC 1.1.1.205), encoded by g.206562.CDS.2429. Rhea 11711; KEGG R01130; MetaNetX MNXR100830.
- ATP + L-glutamine + H2O + Xanthosine 5-phosphate => AMP + L-glutamate + GMP + 2 H+ + Diphosphate in the cytosol. GMP Synthase (EC 6.3.5.2), encoded by g.206562.CDS.2256. Rhea 11683; KEGG R01231; MetaNetX MNXR100384.
- H2O + Inosine => Hypoxanthine + D-ribose in the cytosol. Inosine hydrolase (EC 3.2.2.8), encoded by g.206562.CDS.569. MetaNetX MNXR69281.
- H2O + Hypoxanthine + NAD+ => H+ + NADH + Xanthine in the cytosol. hypoxanthine dehydrogenase (EC 1.17.1.4), encoded by g.206562.CDS.1853 or g.206562.CDS.1541. Rhea 24673; KEGG R01768; MetaNetX MNXR100747.
- phosphate + xanthosine <=> alpha-D-Ribose 1-phosphate + Xanthine in the cytosol. Purine-Nucleoside Phosphorylase (Xanthosine) (EC 2.4.2.-, 2.4.2.1), encoded by g.206562.CDS.1609. Rhea 27641; KEGG R02297; MetaNetX MNXR103349.
- Adenosine + phosphate <=> Adenine + alpha-D-Ribose 1-phosphate in the cytosol. Purine-Nucleoside Phosphorylase (Adenosine) (EC 2.4.2.1), encoded by g.206562.CDS.1609. Rhea 27645; KEGG R01561; MetaNetX MNXR103343.
- ATP + GDP <=> ADP + GTP in the cytosol. Nucleoside-Diphosphate Kinase (ATP:GDP) (EC 2.7.4.6), encoded by g.206562.CDS.2110. Rhea 27689; KEGG R00330; MetaNetX MNXR96119.
- 3,5-cyclic GMP(1-) + H2O => GMP + H+ in the cytosol. 3, 5-Cyclic-Nucleotide Phosphodiesterase (EC 3.1.4.17, 3.1.4.35), encoded by g.206562.CDS.1236. Rhea 16960; KEGG R01234; MetaNetX MNXR100078.
- ADP + Reduced thioredoxin => dADP + H2O + Oxidized thioredoxin in the cytosol. Ribonucleoside-Diphosphate Reductase (ADP) (EC 1.17.4.1), encoded by g.206562.CDS.764 or g.206562.CDS.459. KEGG R02017; MetaNetX MNXR104060.
- GDP + Reduced thioredoxin => dGDP + H2O + Oxidized thioredoxin in the cytosol. Ribonucleoside-Diphosphate Reductase (GDP) (EC 1.17.4.1), encoded by g.206562.CDS.764 or g.206562.CDS.459. KEGG R02019; MetaNetX MNXR104062.
- Reduced thioredoxin + UDP => dUDP + H2O + Oxidized thioredoxin in the cytosol. Ribonucleoside-Diphosphate Reductase (UDP) (EC 1.17.4.1), encoded by g.206562.CDS.764 or g.206562.CDS.459. KEGG R02018; MetaNetX MNXR104066.
- ATP + Reduced thioredoxin => dATP + H2O + Oxidized thioredoxin in the cytosol. ribonucleoside-triphosphate reductase (ATP) (EC 1.17.4.2), encoded by g.206562.CDS.551. KEGG R02014; MetaNetX MNXR104070.
- GTP + Reduced thioredoxin => dGTP + H2O + Oxidized thioredoxin in the cytosol. ribonucleoside-triphosphate reductase (GTP) (EC 1.17.4.2), encoded by g.206562.CDS.551. KEGG R02020; MetaNetX MNXR104073.
- ATP + H+ + sulfate => 5-adenylyl sulfate(2-) + Diphosphate in the cytosol. Sulfate Adenylyltransferase (EC 2.7.7.4), encoded by g.206562.CDS.444 or g.206562.CDS.718. KEGG R00529; MetaNetX MNXR104240.
- 5-adenylyl sulfate(2-) + ATP => ADP + H+ + Phosphoadenosine phosphosulfate in the cytosol. Adenylyl-Sulfate Kinase (EC 2.7.1.25), encoded by g.206562.CDS.585. Rhea 24155; KEGG R00509; MetaNetX MNXR95159.
- ATP + Thymidine => ADP + dTMP + H+ in the cytosol. Thymidine Kinase (ATP:Thymidine) (EC 2.7.1.145, 2.7.1.21), encoded by g.206562.CDS.966. KEGG R01567; MetaNetX MNXR104885.
- ATP + UMP <=> ADP + UDP in the cytosol. UMP Kinase (EC 2.7.4.14, 2.7.4.22, 2.7.4.4), encoded by g.206562.CDS.1224 or g.206562.CDS.1990 or (g.206562.CDS.2490 or g.206562.CDS.3287). KEGG R00158; MetaNetX MNXR105118.
- Guanosine + H2O + H+ <=> Ammonium + xanthosine in the cytosol. Guanosine Aminohydrolase (EC 3.5.4.15), encoded by g.206562.CDS.1305. KEGG R02145; MetaNetX MNXR105466.
- H2O + xanthosine => D-ribose + Xanthine in the cytosol. Xanthosine hydrolase (EC 3.2.2.8), encoded by g.206562.CDS.569. MetaNetX MNXR70077.
- Cytidine + ITP(3-) => CMP + H+ + IDP(3-) in the cytosol. ITPcytidine 5-phosphotransferase (EC 2.7.4.14), encoded by g.206562.CDS.2103. MetaNetX MNXR73711.
- ATP + IDP(3-) <=> ADP + ITP(3-) in the cytosol. Nucleoside-Diphosphate Kinase (ATP:IDP) (EC 2.7.4.6), encoded by g.206562.CDS.2110. Rhea 30350; KEGG R00722; MetaNetX MNXR101941.

Genes: g.206562.CDS.1990, g.206562.CDS.1477, g.206562.CDS.2985, g.206562.CDS.1007, g.206562.CDS.1184, g.206562.CDS.1661, g.206562.CDS.585, g.206562.CDS.2409, g.206562.CDS.991, g.206562.CDS.2370, g.206562.CDS.361, g.206562.CDS.3478, g.206562.CDS.1158, g.206562.CDS.2103, g.206562.CDS.542, g.206562.CDS.1094, g.206562.CDS.2490, g.206562.CDS.3287, g.206562.CDS.376, g.206562.CDS.966, g.206562.CDS.1609, g.206562.CDS.2256, g.206562.CDS.569, g.206562.CDS.1985, g.206562.CDS.3245, g.206562.CDS.1853, g.206562.CDS.1541, g.206562.CDS.2429, g.206562.CDS.2110, g.206562.CDS.1249, g.206562.CDS.1236, g.206562.CDS.2101, g.206562.CDS.764, g.206562.CDS.459, g.206562.CDS.551, g.206562.CDS.444, g.206562.CDS.718, g.206562.CDS.416, g.206562.CDS.1224, g.206562.CDS.1305